# 13 > 7 > 2 > 1 > 2

Organism: Solanum tuberosum
Source: MapMan bin assignment (Mercator4 v7, UniTato)

Genes assigned to this bin (5):
Soltu.DM.04G021900, Sotub04g022060, Soltu.DM.04G021910, Sotub04g021960, Soltu.DM.04G022130

Identifier: 13.7.2.1.2
Parent bin: DNA damage response > nucleotide excision repair (NER) > preincision complex formation > TFIIh core module
